Metabolism and regulation

Organism: Marchantia polymorpha
Source: Plant Reactome R-MPO-2744345; GO: metabolic process (GO:0008152)

Inferred computationally, by protein orthology, from the curated rice pathway; names of forms and residue numbers follow that pathway's proteins.

Contains the pathways:
- Generation of precursor metabolites and energy
- Amino acid metabolism
- Amine and polyamine biosynthesis
- Carbohydrate metabolism
- Cofactor biosyntheses
- Detoxification
- Hormone signaling, transport, and metabolism
- Secondary metabolism
- Fatty acid and lipid metabolism
- Inorganic nutrients metabolism
- Nucleotide metabolism
- Photorespiration

Members (sub-pathways included) (610): Mp1g00420, Mp1g00700, Mp1g01210, Mp1g01550, Mp1g01870, Mp1g01980, Mp1g02380, Mp1g02580, Mp1g02600, Mp1g03080, Mp1g03120, Mp1g03980, Mp1g04210, Mp1g04250, Mp1g04300, Mp1g04350, Mp1g04570, Mp1g04580, Mp1g04650, Mp1g04840, Mp1g05190, Mp1g05220, Mp1g05410, Mp1g05630, Mp1g06190, Mp1g06270, Mp1g06320, Mp1g06330, Mp1g07000, Mp1g07530, Mp1g08140, Mp1g08690, Mp1g09600, Mp1g09610, Mp1g10150, Mp1g10240, Mp1g10380, Mp1g10440, Mp1g10560, Mp1g10930, Mp1g10980, Mp1g12880, Mp1g12950, Mp1g13260, Mp1g13340, Mp1g13460, Mp1g14420, Mp1g14870, Mp1g14910, Mp1g15270, Mp1g15350, Mp1g15530, Mp1g16010, Mp1g16170, Mp1g16290, Mp1g16420, Mp1g17640, Mp1g17910, Mp1g17920, Mp1g18200, Mp1g18650, Mp1g19020, Mp1g19150, Mp1g19430, Mp1g19450, Mp1g20090, Mp1g20690, Mp1g21410, Mp1g22610, Mp1g22820, Mp1g23480, Mp1g23640, Mp1g24180, Mp1g24220, Mp1g24460, Mp1g25390, Mp1g25400, Mp1g25420, Mp1g25870, Mp1g25910, Mp1g25920, Mp1g26180, Mp1g26270, Mp1g26280, Mp1g26540, Mp1g26630, Mp1g26840, Mp1g26990, Mp1g27250, Mp1g28110, Mp1g28380, Mp1g28700, Mp1g29150, Mp1g29190, Mp1g29200, Mp1g29380, Mp1g29690, Mp1g29800, Mp2g00110, Mp2g00150, Mp2g00460, Mp2g00670, Mp2g01030, Mp2g01100, Mp2g01400, Mp2g02110, Mp2g02440, Mp2g02590, Mp2g03280, Mp2g04140, Mp2g04250, Mp2g04380, Mp2g04730, Mp2g05040, Mp2g05640, Mp2g05660, Mp2g05670, Mp2g05680, Mp2g06170, Mp2g06240, Mp2g06410, Mp2g07060, Mp2g07200, Mp2g07580, Mp2g07690, Mp2g07740, Mp2g07800, Mp2g07920, Mp2g07930, Mp2g07980, Mp2g08050, Mp2g08370, Mp2g08950, Mp2g08960, Mp2g09820, Mp2g09990, Mp2g10260, Mp2g10420, Mp2g10510, Mp2g10580, Mp2g10720, Mp2g10790, Mp2g10800, Mp2g10860, Mp2g10920, Mp2g11880, Mp2g12780, Mp2g13010, Mp2g13180, Mp2g13330, Mp2g13410, Mp2g13440, Mp2g13820, Mp2g14180, Mp2g14410, Mp2g15300, Mp2g15380, Mp2g15400, Mp2g15930, Mp2g16060, Mp2g16630, Mp2g16920, Mp2g16940, Mp2g16990, Mp2g17110, Mp2g17310, Mp2g17700, Mp2g17860, Mp2g18270, Mp2g18520, Mp2g18730, Mp2g18980, Mp2g19050, Mp2g19370, Mp2g19470, Mp2g19480, Mp2g20000, Mp2g20040, Mp2g20720, Mp2g20910, Mp2g21100, Mp2g21470, Mp2g21830, Mp2g22300, Mp2g22350, Mp2g22460, Mp2g22600, Mp2g22610, Mp2g22650, Mp2g22690, Mp2g22700, Mp2g22780, Mp2g22950, Mp2g23370, Mp2g23410, Mp2g23570, Mp2g23980, Mp2g24110, Mp2g24850, Mp2g25080, Mp2g25940, Mp2g26380, Mp2g26590, Mp2g26760, Mp2g26770, Mp2g26810, Mp3g00100, Mp3g00150, Mp3g00560, Mp3g00950, Mp3g01160, Mp3g01280, Mp3g01340, Mp3g01500, Mp3g02650, Mp3g02850, Mp3g02870, Mp3g03490, Mp3g03520, Mp3g03820, Mp3g04450, Mp3g04940, Mp3g05330, Mp3g05500, Mp3g05780, Mp3g06230, Mp3g06780, Mp3g07160, Mp3g07860, Mp3g08480, Mp3g08980, Mp3g09040, Mp3g09300_L1, Mp3g09300_L2, Mp3g09300_L3, Mp3g09300_R1, Mp3g09300_R2, Mp3g09300_R3, Mp3g10600, Mp3g10710, Mp3g11100, Mp3g11350, Mp3g11790, Mp3g13190, Mp3g13640, Mp3g15120, Mp3g15520, Mp3g15580, Mp3g16210, Mp3g16660, Mp3g17090, Mp3g17400, Mp3g18280, Mp3g18890, Mp3g19230, Mp3g19770, Mp3g19920, Mp3g20790, Mp3g21090, Mp3g21170, Mp3g21250, Mp3g21260, Mp3g21280, Mp3g21660, Mp3g21830, Mp3g22310, Mp3g22530, Mp3g22710, Mp3g22790, Mp3g22920, Mp3g23090, Mp3g23100, Mp3g23340, Mp3g23510, Mp3g23820, Mp3g23860, Mp3g24740, Mp3g25350, Mp3g25430, Mp4g00150, Mp4g00340, Mp4g00360, Mp4g00390, Mp4g00500, Mp4g00610, Mp4g01910, Mp4g02140, Mp4g02270, Mp4g02900, Mp4g03450, Mp4g03580, Mp4g03590, Mp4g04060, Mp4g04970, Mp4g05310, Mp4g05960, Mp4g05970, Mp4g05980, Mp4g05990, Mp4g06000, Mp4g06010, Mp4g06020, Mp4g06030, Mp4g06040, Mp4g06050, Mp4g06340, Mp4g06940, Mp4g08190, Mp4g08210, Mp4g08400, Mp4g08610, Mp4g08890, Mp4g09450, Mp4g09580, Mp4g09890, Mp4g10060, Mp4g10120, Mp4g10400, Mp4g10840, Mp4g10850, Mp4g11110, Mp4g11210, Mp4g11560, Mp4g11800, Mp4g12300, Mp4g12520, Mp4g13070, Mp4g13410, Mp4g14100, Mp4g14110, Mp4g14120, Mp4g14140, Mp4g14150, Mp4g14160, Mp4g14180, Mp4g14190, Mp4g14200, Mp4g14210, Mp4g14220, Mp4g14450, Mp4g15070, Mp4g15080, Mp4g15160, Mp4g15260, Mp4g16780, Mp4g16940, Mp4g17030, Mp4g17110, Mp4g17860, Mp4g17960, Mp4g18020, Mp4g18090, Mp4g18180, Mp4g18370, Mp4g19000, Mp4g19560, Mp4g19760, Mp4g19980, Mp4g20130, Mp4g20530, Mp4g20740, Mp4g20940, Mp4g21180, Mp4g21260, Mp4g21780, Mp4g22450, Mp4g23180, Mp4g23680, Mp4g23970, Mp4g24020, Mp4g24030, Mp4g24120, Mp5g00020, Mp5g01200, Mp5g02370, Mp5g02670, Mp5g02710, Mp5g03880, Mp5g04120, Mp5g05030, Mp5g05520, Mp5g05540, Mp5g06040, Mp5g06190, Mp5g06290, Mp5g06840, Mp5g06850, Mp5g07790, Mp5g08390, Mp5g08570, Mp5g08630, Mp5g09140, Mp5g09180, Mp5g09500, Mp5g09870, Mp5g09880, Mp5g10210, Mp5g10560, Mp5g11240, Mp5g11250, Mp5g12650, Mp5g13440, Mp5g14090, Mp5g14100, Mp5g14130, Mp5g14320, Mp5g14540, Mp5g15420, Mp5g16720, Mp5g18320, Mp5g19470, Mp5g19620, Mp5g19880, Mp5g20000, Mp5g20210, Mp5g20580, Mp5g20610, Mp5g20700, Mp5g20970, Mp5g21220, Mp5g22370, Mp5g22480, Mp5g22560, Mp5g23030, Mp5g23330, Mp5g23700, Mp5g24530, Mp5g24550, Mp6g00020, Mp6g01550, Mp6g01710, Mp6g02290, Mp6g02560, Mp6g02650, Mp6g02680, Mp6g02720, Mp6g02750, Mp6g02860, Mp6g03400, Mp6g03600, Mp6g04420, Mp6g04560, Mp6g04740, Mp6g04750, Mp6g05140, Mp6g05430, Mp6g05950, Mp6g06630, Mp6g06640, Mp6g07110, Mp6g07270, Mp6g07320, Mp6g07690, Mp6g08280, Mp6g09400, Mp6g09430, Mp6g09440, Mp6g10000, Mp6g10960, Mp6g11470, Mp6g11490, Mp6g11830, Mp6g13500, Mp6g13770, Mp6g13790, Mp6g14360, Mp6g14980, Mp6g15310, Mp6g15560, Mp6g15880, Mp6g15910, Mp6g16590, Mp6g16990, Mp6g17430, Mp6g17970, Mp6g18190, Mp6g18590, Mp6g19580, Mp6g19650, Mp6g19830, Mp6g19990, Mp6g20160, Mp6g20740, Mp6g21190, Mp6g21500, Mp7g00900, Mp7g01050, Mp7g01110, Mp7g01430, Mp7g01940, Mp7g03190, Mp7g03410, Mp7g04170, Mp7g05390, Mp7g05610, Mp7g05790, Mp7g06220, Mp7g06360, Mp7g06410, Mp7g06530, Mp7g06610, Mp7g06960, Mp7g07800, Mp7g08040, Mp7g08130, Mp7g08140, Mp7g08150, Mp7g08810, Mp7g08830, Mp7g08890, Mp7g08910, Mp7g08920, Mp7g09200, Mp7g09530, Mp7g09820, Mp7g09850, Mp7g09980, Mp7g10220, Mp7g10370, Mp7g10390, Mp7g11110, Mp7g11150, Mp7g11810, Mp7g11990, Mp7g12630, Mp7g12690, Mp7g12740, Mp7g12930, Mp7g12990, Mp7g13720, Mp7g14090, Mp7g14290, Mp7g14400, Mp7g14540, Mp7g14850, Mp7g14880, Mp7g14890, Mp7g14930, Mp7g14940, Mp7g14960, Mp7g15230, Mp7g15390, Mp7g15520, Mp7g15650, Mp7g16450, Mp7g17210, Mp7g17410, Mp7g17540, Mp7g17950, Mp7g18100, Mp7g18240, Mp7g18340, Mp7g19180, Mp7g19300, Mp8g00510, Mp8g01230, Mp8g01240, Mp8g01320, Mp8g01510, Mp8g01550, Mp8g02400, Mp8g03230, Mp8g03850, Mp8g04310, Mp8g04380, Mp8g05070, Mp8g05080, Mp8g05600, Mp8g06150, Mp8g06370, Mp8g06810, Mp8g07060, Mp8g07090, Mp8g07290, Mp8g07830, Mp8g08590, Mp8g08690, Mp8g08780, Mp8g09100, Mp8g09760, Mp8g09900, Mp8g10340, Mp8g10430, Mp8g10680, Mp8g11490, Mp8g11830, Mp8g11940, Mp8g12590, Mp8g12660, Mp8g13780, Mp8g13800, Mp8g15810, Mp8g16060, Mp8g16110, Mp8g16130, Mp8g16210, Mp8g16480, Mp8g16750, Mp8g17680, Mp8g18400, Mp8g18680, Mp8g18760, MpUg00130, MpUg00300, MpUg00430, MpVg00086, MpVg00340, MpVg00440, MpVg00730, PGM1
Oryza sativa Japonica Group genes: RBOHE, RBOHF